Path2Models BMID000000140988: Pantothenate and CoA biosynthesis
Organism: Postia placenta (strain ATCC 44394 / Madison 698-R)
5 reactions and 5 genes.
The model assigns no subsystems; reactions are grouped by the KEGG pathway of their KEGG reaction, so a group may be only a fragment of its pathway. Arrows are two-way because the pipeline did not curate directions.

1. 2,3-Dihydroxy-3-methylbutanoate hydro-lyase, EC 4.2.1.9
   2,3-dihydroxy-3-methylbutanoate ⇌ H2O + 3-methyl-2-oxobutanoate  (intracellular)
   Genes: POSPLDRAFT_95851
   KEGG R01209, R04441

2. 5,10-Methylenetetrahydrofolate:3-methyl-2-oxobutanoate hydroxymethyltransferase, EC 2.1.2.11
   (6R)-5,10-methylenetetrahydrofolate + H2O + 3-methyl-2-oxobutanoate ⇌ (6S)-5,6,7,8-tetrahydrofolate + 2-dehydropantoate  (intracellular)
   Genes: POSPLDRAFT_25862
   KEGG R01226

3. (R)-Pantoate:NADP+ 2-oxidoreductase, EC 1.1.1.169
   H(+) + NADPH + 2-dehydropantoate ⇌ NADP(+) + (R)-pantoate  (intracellular)
   Genes: POSPLDRAFT_90188
   KEGG R02472

4. CoA:apo-[acyl-carrier-protein] pantetheinephosphotransferase, EC 2.7.8.-, 2.7.8.7
   CoA + apo-[acyl-carrier protein] ⇌ adenosine 3',5'-bisphosphate + holo-[acyl-carrier protein]  (intracellular)
   Genes: POSPLDRAFT_88306
   KEGG R01625

5. N-[(R)-4'-Phosphopantothenoyl]-L-cysteine carboxy-lyase, EC 4.1.1.36
   H(+) + N-[(R)-4-phosphonatopantothenoyl]-L-cysteinate ⇌ CO(2) + D-pantetheine 4'-phosphate  (intracellular)
   Genes: POSPLDRAFT_28087
   KEGG R03269